# Glycerolipid metabolism - Basilea psittacipulmonis
KEGG pathway bpsi00561
Organism: Basilea psittacipulmonis (Prokaryotes > Bacteria > Betaproteobacteria > Basilea)
The steps and any description are KEGG's general ones. This genome's genes are matched to them by orthology.
Class: Metabolism > Lipid metabolism

[Reactions]
* 1-Acyl-sn-glycerol 3-phosphate => Phosphatidate. Phosphatidate + CoA <=> 1-Acyl-sn-glycerol 3-phosphate + Acyl-CoA (R02241, EC 2.3.1.51). Catalysed by 1-acyl-sn-glycerol-3-phosphate acyltransferase: IX83_06455.
* Glycerol => sn-Glycerol 3-phosphate. ATP + Glycerol <=> ADP + sn-Glycerol 3-phosphate (R00847, EC 2.7.1.30). Catalysed by glycerol kinase: glpK (IX83_00150).
* Acyl phosphate + sn-Glycerol 3-phosphate => 1-Acyl-sn-glycerol 3-phosphate. Acyl phosphate + sn-Glycerol 3-phosphate <=> 1-Acyl-sn-glycerol 3-phosphate + Orthophosphate (R12241, EC 2.3.1.275). Catalysed by acyl phosphate:glycerol-3-phosphate acyltransferase: IX83_05480.
* 1,2-Diacyl-sn-glycerol => Phosphatidate. ATP + 1,2-Diacyl-sn-glycerol <=> ADP + Phosphatidate (R02240, EC 2.7.1.107). Catalysed by diacylglycerol kinase (ATP): IX83_00740.
* D-Glyceraldehyde <=> D-Glycerate. D-Glyceraldehyde + NAD+ + H2O <=> D-Glycerate + NADH + H+ (R01752, EC 1.2.1.3). Catalysed by aldehyde dehydrogenase (NAD+): IX83_03970.
* Acyl-[acyl-carrier protein] => Acyl phosphate. Acyl-[acyl-carrier protein] + Orthophosphate <=> Acyl phosphate + Acyl-carrier protein (R12240, EC 2.3.1.274). Catalysed by phosphate acyltransferase: IX83_08040.
